Pyridoxal 5'-phosphate biosynthesis in Mollisia scopiformis

Class: Cofactor biosynthesis. Proteins placed by automatic annotation (unreviewed entries).

Member: pyridoxal 5'-phosphate synthase (glutamine hydrolyzing) (EC 4.3.3.6). Genes: LY89DRAFT_682645 (A0A194XI40)
  aldehydo-D-ribose 5-phosphate + D-glyceraldehyde 3-phosphate + L-glutamine = pyridoxal 5'-phosphate + L-glutamate + phosphate + 3 H2O + H(+) [RHEA:31507]
